Styrene degradation - Candidatus Nitrospira neomarina
KEGG pathway nneo00643
Organism: Candidatus Nitrospira neomarina (Prokaryotes > Bacteria > Nitrospirota > Nitrospira)
Projected from a reference pathway through KEGG orthologs, so not all of it need apply to this organism.
Only part of this genome's gene assignments is listed here.
Class: Metabolism > Xenobiotics biodegradation and metabolism

[Reactions]
  Homogentisate => 4-Maleylacetoacetate. Homogentisate + Oxygen <=> 4-Maleylacetoacetate (R02519, EC 1.13.11.5). Catalysed by homogentisate 1,2-dioxygenase: PQG83_04715.
  3-Vinylcatechol => 2-Hydroxy-6-oxoocta-2,4,7-trienoate. 3-Vinylcatechol + Oxygen <=> 2-Hydroxy-6-oxoocta-2,4,7-trienoate (R05404, EC 1.13.11.2). Catalysed by catechol 2,3-dioxygenase: PQG83_10230.
  Phenylacetaldehyde => Phenylacetic acid. Phenylacetaldehyde + NAD+ + H2O <=> Phenylacetic acid + NADH + H+ (R02536, EC 1.2.1.39). Catalysed by phenylacetaldehyde dehydrogenase: PQG83_14885.
